Acetoin degradation in Prauserella isguenensis

Class: Ketone degradation. Proteins placed by automatic annotation (unreviewed entries).

Other members. Genes: FHS23_003685 (A0A839S3H3)
